RNA processing > pre-RNA splicing > spliceosome-associated non-snRNP MOS4-associated complex (MAC) > associated components > component Prp17
Marchantia polymorpha, MapMan bin assignment (MapMan store resource 538)

Identifier: 16.1.3.2.11
Parent bin: RNA processing > pre-RNA splicing > spliceosome-associated non-snRNP MOS4-associated complex (MAC) > associated components

Genes assigned to this bin (1):
- mapoly0001s0085
